76258.3 (emmamglass/ProbioticsAndWomensHealth): Citrate cycle (TCA cycle)
Organism: Vibrio rumoiensis
12 reactions and 23 genes.
The model file names no subsystems; reactions are grouped by the subsystem or pathway that their identifiers have in BiGG, VMH, KEGG or MetaCyc, so a group may be only a fragment of its pathway.
Identifiers like vfu:vfu_A01236 are KEGG genes, often of other species, which seem to stand in for this genome's matching genes.

1. Succinate Thiokinase (rxn28991_c), EC 6.2.1.5
   Succinate + ATP + CoA <=> ADP + Phosphate + Succinyl-CoA  (cytosol)
   Genes: vfu:vfu_A01236 or thap:FNC98_09250

2. 2-oxoacid dehydrogenase family protein (rxn31235_c), EC 2.3.1.61
   Succinyl-CoA + Dihydrolipoamide-E <=> S-Succinyldihydrolipoamide-E + CoA  (cytosol)
   Genes: vna:PN96_09275

3. 2-oxoglutarate dehydrogenase E1 component, putative / oxoglutarate decarboxylase, putative / alpha-ketoglutaric dehydrogenase, putative (rxn31243_c), EC 1.2.4.2
   Enzyme N6-(lipoyl)lysine + 3-Carboxy-1-hydroxypropyl-ThPP <=> S-Succinyldihydrolipoamide-E + TPP  (cytosol)
   Genes: vag:N646_2999

4. 2-Oxoglutarate Dehydrogenase E1 Component, Putative / Oxoglutarate Decarboxylase, Putative / Alpha-Ketoglutaric Dehydrogenase, Putative (rxn31217_c), EC 1.2.4.2
   2-Oxoglutarate + TPP + H+ => 3-Carboxy-1-hydroxypropyl-ThPP + CO2  (cytosol)
   Genes: vag:N646_2999

5. Complex_II (rxn30643_c), EC 1.3.5.1
   Q + Succinate <=> Fumarate + QH2  (cytosol)
   Genes: vmi:AL543_19765 or vsh:BSZ05_10285 or van:VAA_03414 or vta:A2828 or caba:SBC2_75270 or vaf:D1115_01145 or vcf:IR04_18355 or lhk:LHK_02418 or vmi:AL543_08130 or vni:VIBNI_A2564

6. Fumarate Hydratase (rxn33856_c), EC 4.2.1.2
   L-Malate <=> H2O + Fumarate  (cytosol)
   Genes: vhr:AL538_02970 or vni:VIBNI_B0982 or ccv:CCV52592_0433

7. Malate Dehydrogenase (Nad) (rxn34245_c), EC 1.1.1.299, 1.1.1.37
   NAD + L-Malate <=> NADH + Oxaloacetate + H+  (cytosol)
   Genes: ppr:PBPRA0391

8. Citrate Synthase (rxn34204_c), EC 2.3.3.1, 2.3.3.16, 2.3.3.3
   H2O + Acetyl-CoA + Oxaloacetate => CoA + H+ + Citrate  (cytosol)
   Genes: vni:VIBNI_A2569

9. Aconitate Hydratase (rxn33231_c), EC 4.2.1.3, 4.2.1.4
   Citrate <=> H2O + cis-Aconitate  (cytosol)
   Genes: hjo:AY555_04600 or vex:VEA_002570 or hyf:DTO96_101282

10. Aconitate Hydratase, Cytoplasmic, Putative / Citrate Hydro-Lyase/Aconitase, Putative (rxn34304_c), EC 4.2.1.3
   cis-Aconitate + H2O <=> Isocitrate  (cytosol)
   Genes: hjo:AY555_04600 or vex:VEA_002570 or hyf:DTO96_101282

11. Isocitrate:Nadp+ Oxidoreductase (rxn32171_c), EC 1.1.1.42
   NADP + Isocitrate <=> NADPH + H+ + Oxalosuccinate  (cytosol)
   Genes: vni:VIBNI_A2132

12. IDH (ambiguous) (rxn25051_c), EC 1.1.1.42, 4.1.1.-
   Oxalosuccinate + H+ => CO2 + 2-Oxoglutarate  (cytosol)
   Genes: vni:VIBNI_A2132

Genes: vfu:vfu_A01236, thap:FNC98_09250, vmi:AL543_19765, vsh:BSZ05_10285, van:VAA_03414, vta:A2828, caba:SBC2_75270, vaf:D1115_01145, vcf:IR04_18355, lhk:LHK_02418, vmi:AL543_08130, vni:VIBNI_A2564, vag:N646_2999, hjo:AY555_04600, vex:VEA_002570, hyf:DTO96_101282, vhr:AL538_02970, vni:VIBNI_B0982, ccv:CCV52592_0433, vni:VIBNI_A2132, vna:PN96_09275, vni:VIBNI_A2569, ppr:PBPRA0391